Pathway: Lipopolysaccharide biosynthesis - Comamonas squillarum
KEGG pathway csqu00540
Organism: Comamonas squillarum (Prokaryotes > Bacteria > Betaproteobacteria > Comamonas)
Derived from the reference map by orthology, which does not show that the pathway is active here.
Only part of this genome's gene assignments is listed here.
Class: Metabolism > Glycan biosynthesis and metabolism

[KDO2-lipid A biosynthesis, Raetz pathway, LpxL-LpxM type (module M00060, partly present)]
1) UDP-N-acetyl-alpha-D-glucosamine => UDP-3-O-(3-hydroxytetradecanoyl)-N-acetylglucosamine. (3R)-3-Hydroxytetradecanoyl-[acyl-carrier protein] + UDP-N-acetyl-alpha-D-glucosamine <=> Acyl-carrier protein + UDP-3-O-(3-hydroxytetradecanoyl)-N-acetylglucosamine (R04567, EC 2.3.1.129). Catalysed by UDP-N-acetylglucosamine acyltransferase: lpxA (N4T19_06880).
2) UDP-3-O-(3-hydroxytetradecanoyl)-N-acetylglucosamine => UDP-3-O-(3-hydroxytetradecanoyl)-D-glucosamine. UDP-3-O-(3-hydroxytetradecanoyl)-N-acetylglucosamine + H2O <=> UDP-3-O-(3-hydroxytetradecanoyl)-D-glucosamine + Acetate (R04587, EC 3.5.1.108). Catalysed by UDP-3-O-[3-hydroxymyristoyl] N-acetylglucosamine deacetylase: lpxC (N4T19_12345).
3) UDP-3-O-(3-hydroxytetradecanoyl)-D-glucosamine => UDP-2,3-bis(3-hydroxytetradecanoyl)glucosamine. UDP-3-O-(3-hydroxytetradecanoyl)-D-glucosamine + (3R)-3-Hydroxytetradecanoyl-[acyl-carrier protein] <=> UDP-2,3-bis(3-hydroxytetradecanoyl)glucosamine + Acyl-carrier protein (R04550, EC 2.3.1.191). Catalysed by UDP-3-O-[3-hydroxymyristoyl] glucosamine N-acyltransferase: lpxD (N4T19_06890).
4) UDP-2,3-bis(3-hydroxytetradecanoyl)glucosamine => Lipid X. UDP-2,3-bis(3-hydroxytetradecanoyl)glucosamine + H2O <=> UMP + Lipid X (R04549, EC 3.6.1.54). Catalysed by UDP-2,3-diacylglucosamine hydrolase: N4T19_01135.
5) UDP-2,3-bis(3-hydroxytetradecanoyl)glucosamine + Lipid X => Lipid A disaccharide. UDP-2,3-bis(3-hydroxytetradecanoyl)glucosamine + Lipid X <=> UDP + Lipid A disaccharide (R04606, EC 2.4.1.182). Catalysed by lipid-A-disaccharide synthase: lpxB (N4T19_06875).
6) Lipid A disaccharide => 2,3,2'3'-Tetrakis(3-hydroxytetradecanoyl)-D-glucosaminyl-1,6-beta-D-glucosamine 1,4'-bisphosphate. ATP + Lipid A disaccharide <=> ADP + 2,3,2'3'-Tetrakis(3-hydroxytetradecanoyl)-D-glucosaminyl-1,6-beta-D-glucosamine 1,4'-bisphosphate (R04657, EC 2.7.1.130). Catalysed by tetraacyldisaccharide 4'-kinase: lpxK (N4T19_02900).
7) 2,3,2'3'-Tetrakis(3-hydroxytetradecanoyl)-D-glucosaminyl-1,6-beta-D-glucosamine 1,4'-bisphosphate => 3-Deoxy-D-manno-octulosonyl-lipid IV(A). Reaction R04658.
8) 3-Deoxy-D-manno-octulosonyl-lipid IV(A) => KDO2-lipid IVA. Reaction R05074.
9) KDO2-lipid IVA => Lauroyl-KDO2-lipid IV(A). Reaction R05146.
10) Lauroyl-KDO2-lipid IV(A) => KDO2-lipid A. Reaction R05075.

[Further reactions]
* KDO2-lipid A => (S)-2-Hydroxymyristate-modified lipid A. KDO2-lipid A + 2-Oxoglutarate + Oxygen <=> (S)-2-Hydroxymyristate-modified lipid A + Succinate + CO2 (R12210, EC 1.14.11.-). Catalysed by beta-hydroxylase: N4T19_13805.
